L-leucine biosynthesis in Aminipila terrae

Class: Amino-acid biosynthesis. Proteins placed by automatic annotation (unreviewed entries).

Sub-pathway: L-leucine from 3-methyl-2-oxobutanoate
Step 1 of 4: 2-isopropylmalate synthase (EC 2.3.3.13). Genes: leuA (Ami3637_07000, A0A6P1MG72)
  3-methyl-2-oxobutanoate + acetyl-CoA + H2O = (2S)-2-isopropylmalate + CoA + H(+) [RHEA:21524]
Step 2 of 4: 3-isopropylmalate dehydratase (EC 4.2.1.33). Genes: leuC (Ami3637_07025, A0A6P1MKL8), leuD (Ami3637_07020, A0A6P1MMF5), leuC (Ami3637_07015, A0A6P1MP78)
  (2R,3S)-3-isopropylmalate = (2S)-2-isopropylmalate [RHEA:32287]
Step 4 of 4: branched-chain-amino-acid transaminase (EC 2.6.1.42). Genes: Ami3637_12740 (A0A6P1MNA0)
  L-isoleucine + 2-oxoglutarate = (S)-3-methyl-2-oxopentanoate + L-glutamate [RHEA:24801]
  L-leucine + 2-oxoglutarate = 4-methyl-2-oxopentanoate + L-glutamate [RHEA:18321]
  L-valine + 2-oxoglutarate = 3-methyl-2-oxobutanoate + L-glutamate [RHEA:24813]
